UMP biosynthesis via salvage pathway in Actinacidiphila yanglinensis

Class: Pyrimidine metabolism. Proteins placed by automatic annotation (unreviewed entries).

Sub-pathway: UMP from uracil
Step 1 of 1: uracil phosphoribosyltransferase (EC 2.4.2.9). Genes: upp (SAMN05216223_105341, A0A1H6AEG5)
  UMP + diphosphate = 5-phospho-alpha-D-ribose 1-diphosphate + uracil [RHEA:13017]
